Pathway: Glycolysis / Gluconeogenesis - Neisseria dentiae
KEGG pathway ndn00010
Organism: Neisseria dentiae (Prokaryotes > Bacteria > Betaproteobacteria > Neisseria)
Derived from the reference map by orthology, which does not show that the pathway is active here.
Class: Metabolism > Carbohydrate metabolism

[Glycolysis, core module involving three-carbon compounds (module M00002, complete in this genome)]
(1) Glycerone phosphate <=> D-Glyceraldehyde 3-phosphate. D-Glyceraldehyde 3-phosphate <=> Glycerone phosphate (R01015, EC 5.3.1.1). Catalysed by triosephosphate isomerase (TIM): H3L92_12845.
(2) D-Glyceraldehyde 3-phosphate <=> 3-Phospho-D-glyceroyl phosphate. D-Glyceraldehyde 3-phosphate + Orthophosphate + NAD+ <=> 3-Phospho-D-glyceroyl phosphate + NADH + H+ (R01061, EC 1.2.1.12). Catalysed by glyceraldehyde 3-phosphate dehydrogenase (phosphorylating): gap (H3L92_04045), gap (H3L92_11350).
(3) 3-Phospho-D-glyceroyl phosphate <=> 3-Phospho-D-glycerate. ATP + 3-Phospho-D-glycerate <=> ADP + 3-Phospho-D-glyceroyl phosphate (R01512, EC 2.7.2.3). Catalysed by phosphoglycerate kinase: H3L92_11455.
(4) 3-Phospho-D-glycerate <=> 2-Phospho-D-glycerate. 2-Phospho-D-glycerate <=> 3-Phospho-D-glycerate (R01518, EC 5.4.2.11). Catalysed by 2,3-bisphosphoglycerate-dependent phosphoglycerate mutase: H3L92_10570.
(5) 2-Phospho-D-glycerate <=> Phosphoenolpyruvate. 2-Phospho-D-glycerate <=> Phosphoenolpyruvate + H2O (R00658, EC 4.2.1.11). Catalysed by enolase 1/2/3: eno (H3L92_02460).
(6) Phosphoenolpyruvate => Pyruvate. ATP + Pyruvate <=> ADP + Phosphoenolpyruvate (R00200, EC 2.7.1.40). Catalysed by pyruvate kinase: pyk (H3L92_10385).

[Pyruvate oxidation, pyruvate => acetyl-CoA (module M00307, complete in this genome)]
(1) Pyruvate + Thiamin diphosphate => 2-(alpha-Hydroxyethyl)thiamine diphosphate. Pyruvate + Thiamin diphosphate <=> 2-(alpha-Hydroxyethyl)thiamine diphosphate + CO2 (R00014, EC 1.2.4.1). Catalysed by pyruvate dehydrogenase E1 component: aceE (H3L92_07515).
(2) 2-(alpha-Hydroxyethyl)thiamine diphosphate + Enzyme N6-(lipoyl)lysine <=> [Dihydrolipoyllysine-residue acetyltransferase] S-acetyldihydrolipoyllysine + Thiamin diphosphate (R03270, EC 1.2.4.1). Catalysed by pyruvate dehydrogenase E1 component: aceE.
(3) [Dihydrolipoyllysine-residue acetyltransferase] S-acetyldihydrolipoyllysine <=> Acetyl-CoA + Enzyme N6-(dihydrolipoyl)lysine. Acetyl-CoA + Enzyme N6-(dihydrolipoyl)lysine <=> CoA + [Dihydrolipoyllysine-residue acetyltransferase] S-acetyldihydrolipoyllysine (R02569, EC 2.3.1.12). Catalysed by pyruvate dehydrogenase E2 component (dihydrolipoyllysine-residue acetyltransferase): aceF (H3L92_07510).
* Alternative to steps 1-3: Pyruvate => Acetyl-CoA. Pyruvate + CoA + NAD+ <=> Acetyl-CoA + CO2 + NADH + H+ (R00209, EC 1.2.1.104). Catalysed by pyruvate dehydrogenase E1 component: aceE; dihydrolipoyl dehydrogenase: H3L92_02095, lpdA (H3L92_05800), lpdA (H3L92_07505); pyruvate dehydrogenase E2 component (dihydrolipoyllysine-residue acetyltransferase): aceF.
(4) Enzyme N6-(dihydrolipoyl)lysine <=> Enzyme N6-(lipoyl)lysine. Enzyme N6-(dihydrolipoyl)lysine + NAD+ <=> Enzyme N6-(lipoyl)lysine + NADH + H+ (R07618, EC 1.8.1.4). Catalysed by dihydrolipoyl dehydrogenase: H3L92_02095, lpdA.

[Glycolysis (Embden-Meyerhof pathway), glucose => pyruvate (module M00001, partly present)]
(1) alpha-D-Glucose => alpha-D-Glucose 6-phosphate. ATP + alpha-D-Glucose <=> ADP + alpha-D-Glucose 6-phosphate (R01786, EC 2.7.1.2). Catalysed by glucokinase: H3L92_03685.
(2) alpha-D-Glucose 6-phosphate <=> D-Fructose 6-phosphate (R13199, EC 5.3.1.9). Catalysed by glucose-6-phosphate isomerase: pgi (H3L92_03675), pgi (H3L92_08520).
(3) D-Fructose 6-phosphate => D-Fructose 1,6-bisphosphate. Reaction R00756 or R05805. No gene is listed for this step.
(4) D-Fructose 1,6-bisphosphate <=> Glycerone phosphate + D-Glyceraldehyde 3-phosphate (R01068, EC 4.1.2.13). Catalysed by fructose-bisphosphate aldolase, class II: H3L92_08900.
(5) Glycerone phosphate <=> D-Glyceraldehyde 3-phosphate. Reaction R01015 (H3L92_12845), as in step 1 of module M00002.
(6) D-Glyceraldehyde 3-phosphate <=> 3-Phospho-D-glyceroyl phosphate. Reaction R01061 (gap), as in step 2 of module M00002.
(7) 3-Phospho-D-glyceroyl phosphate <=> 3-Phospho-D-glycerate. Reaction R01512 (H3L92_11455), as in step 3 of module M00002.
(8) 3-Phospho-D-glycerate <=> 2-Phospho-D-glycerate. Reaction R01518 (H3L92_10570), as in step 4 of module M00002.
(9) 2-Phospho-D-glycerate <=> Phosphoenolpyruvate. Reaction R00658 (eno), as in step 5 of module M00002.
(10) Phosphoenolpyruvate => Pyruvate. Reaction R00200 (pyk), as in step 6 of module M00002.

[Further reactions]
* D-Fructose 1,6-bisphosphate => D-Fructose 6-phosphate. D-Fructose 1,6-bisphosphate + H2O <=> D-Fructose 6-phosphate + Orthophosphate (R00762, EC 3.1.3.11). Catalysed by fructose-1,6-bisphosphatase I: H3L92_03245.
* beta-D-Glucose => beta-D-Glucose 6-phosphate. ATP + beta-D-Glucose <=> ADP + beta-D-Glucose 6-phosphate (R01600, EC 2.7.1.2). Catalysed by glucokinase: H3L92_03685.
* alpha-D-Glucose 6-phosphate <=> beta-D-Glucose 6-phosphate (R02739, EC 5.3.1.9). Catalysed by glucose-6-phosphate isomerase: pgi.
* alpha-D-Glucose 6-phosphate <=> beta-D-Fructose 6-phosphate (R02740, EC 5.3.1.9). Catalysed by glucose-6-phosphate isomerase: pgi.
* Pyruvate <=> Phosphoenolpyruvate. ATP + Pyruvate + H2O <=> AMP + Phosphoenolpyruvate + Orthophosphate (R00199, EC 2.7.9.2). Catalysed by pyruvate, water dikinase: ppsA (H3L92_03395).
* Acetaldehyde <=> Acetate. Acetaldehyde + NAD+ + H2O <=> Acetate + NADH + H+ (R00710, EC 1.2.1.3). Catalysed by aldehyde dehydrogenase (NAD+): H3L92_11990.
* Acetaldehyde <=> Acetate. Acetaldehyde + NADP+ + H2O <=> Acetate + NADPH + H+ (R00711, EC 1.2.1.-). Catalysed by aldehyde dehydrogenase: H3L92_03725.
* (S)-Lactate <=> Pyruvate. (S)-Lactate + NAD+ <=> Pyruvate + NADH + H+ (R00703, EC 1.1.1.27). Catalysed by L-lactate dehydrogenase: H3L92_10690.
* Ethanol <=> Acetaldehyde. Ethanol + NADP+ <=> Acetaldehyde + NADPH + H+ (R00746, EC 1.1.1.2). Catalysed by alcohol dehydrogenase (NADP+): H3L92_06815.
* Ethanol <=> Acetaldehyde. Ethanol + NAD+ <=> Acetaldehyde + NADH + H+ (R00754, EC 1.1.1.1). Catalysed by acetaldehyde dehydrogenase / alcohol dehydrogenase: adhE (H3L92_05385); alcohol dehydrogenase, propanol-preferring: adhP (H3L92_02150); alcohol dehydrogenase: H3L92_02740.
* D-Glucose 1-phosphate <=> alpha-D-Glucose 6-phosphate (R00959, EC 5.4.2.2). Catalysed by phosphomannomutase / phosphoglucomutase: H3L92_05210.

[Modules complete in this genome]
* Glycolysis, core module involving three-carbon compounds (M00002)
* Pyruvate oxidation, pyruvate => acetyl-CoA (M00307)
